Nitrate reduction (assimilation) in Nonomuraea diastatica

Class: Nitrogen metabolism. Proteins placed by automatic annotation (unreviewed entries).

Member: assimilatory sulfite reductase (ferredoxin) (EC 1.8.7.1). Genes: nirB (E1294_07400, A0A4R4X1N1)
  hydrogen sulfide + 6 oxidized [2Fe-2S]-[ferredoxin] + 3 H2O = sulfite + 6 reduced [2Fe-2S]-[ferredoxin] + 7 H(+) [RHEA:23132]
